# Viral life cycle - HIV-1 - Fusarium graminearum
KEGG pathway fgr03250
Organism: Fusarium graminearum (Eukaryotes > Fungi > Ascomycetes > Sordariomycetes)
Derived from the reference map by orthology, which does not show that the pathway is active here.
Class: Genetic Information Processing > Information processing in viruses

Interactions and regulation (reference wiring, genes placed by orthology)
* FGSG_08545 [HGS] binds FGSG_02656 [TSG101].
* FGSG_01099 [RAN] binds FGSG_10894 [XPO1].

Genes
* FGSG_06532: peptidyl-prolyl cis-trans isomerase ssp-1 [K09578; EC 5.2.1.8]
* FGSG_06954: hypothetical protein [K11648]
* FGSG_09780: hypothetical protein [K15436]
* FGSG_00280: histone acetyltransferase GCN5 [K06062; EC 2.3.1.48]
* FGSG_00887: hypothetical protein [K15183]
* FGSG_07393: transcription elongation factor SPT4 [K15171]
* FGSG_07524: transcription elongation factor SPT5 [K15172]
* FGSG_10894: exportin-1 [K14290]
* FGSG_01099: GTP-binding nuclear protein GSP1/Ran [K07936]
* FGSG_08545: hypothetical protein [K12182]
* FGSG_02656: hypothetical protein [K12183]
* FGSG_10883: hypothetical protein [K12195]
* FGSG_10092: vacuolar sorting protein SNF7 [K12194]
* FGSG_01703: pH-response regulator protein palA/rim-20 [K12200]
* FGSG_10964: vacuolar protein sorting-associated protein 4 [K12196]
